Protein glycosylation in Prunella fulvescens

Class: Protein modification. Proteins placed by automatic annotation (unreviewed entries).

Member: alpha-1,3-mannosyl-glycoprotein 2-beta-N-acetylglucosaminyltransferase (EC 2.4.1.101). Genes: Mgat1 (PRUFUL_R14078, A0A7L3AB59)
  N(4)-(alpha-D-Man-(1->3)-[alpha-D-Man-(1->3)-[alpha-D-Man-(1->6)]-alpha-D-Man-(1->6)]-beta-D-Man-(1->4)-beta-D-GlcNAc-(1->4)-beta-D-GlcNAc)-L-asparaginyl-[protein] (N-glucan mannose isomer 5A1,2) + UDP-N-acetyl-alpha-D-glucosamine = N(4)-{beta-D-GlcNAc-(1->2)-alpha-D-Man-(1->3)-[alpha-D-Man-(1->3)-[alpha-D-Man-(1->6)]-alpha-D-Man-(1->6)]-beta-D-Man-(1->4)-beta-D-GlcNAc-(1->4)-beta-D-GlcNAc}-L-asparaginyl-[protein] + UDP + H(+) [RHEA:11456]
Member: UDP-N-acetylglucosamine--dolichyl-phosphate N-acetylglucosaminephosphotransferase (EC 2.7.8.15). Genes: Dpagt1 (PRUFUL_R01495, A0A7L3A3X6)
  a di-trans,poly-cis-dolichyl phosphate + UDP-N-acetyl-alpha-D-glucosamine = an N-acetyl-alpha-D-glucosaminyl-diphospho-di-trans,poly-cis-dolichol + UMP [RHEA:13289]
Member: dolichyldiphosphatase (EC 3.6.1.43). Genes: Dolpp1 (PRUFUL_R00715, A0A7L2ZRR3)
  a di-trans,poly-cis-dolichyl diphosphate + H2O = a di-trans,poly-cis-dolichyl phosphate + phosphate + H(+) [RHEA:14385]
Member: xylosylprotein 4-beta-galactosyltransferase (EC 2.4.1.133). Genes: B4galt7 (PRUFUL_R01684, A0A7L2ZNY2)
  3-O-(beta-D-xylosyl)-L-seryl-[protein] + UDP-alpha-D-galactose = 3-O-(beta-D-galactosyl-(1->4)-beta-D-xylosyl)-L-seryl-[protein] + UDP + H(+) [RHEA:15297]
Member: N-acetylgalactosaminide beta-1,3-galactosyltransferase (EC 2.4.1.122). Genes: C1galt1 (PRUFUL_R13893, A0A7L3A7M3)
  an N-acetyl-alpha-D-galactosaminyl derivative + UDP-alpha-D-galactose = a beta-D-galactosyl-(1->3)-N-acetyl-alpha-D-galactosaminyl derivative + UDP + H(+) [RHEA:15621]
Member: alpha-1,6-mannosyl-glycoprotein 6-beta-N-acetylglucosaminyltransferase (EC 2.4.1.155). Genes: Mgat5_1 (PRUFUL_R08707, A0A7L2ZUN1), Mgat5b (PRUFUL_R08315, A0A7L2ZVJ8)
  N(4)-{beta-D-GlcNAc-(1->2)-[beta-D-GlcNAc-(1->4)]-alpha-D-Man-(1->3)-[beta-D-GlcNAc-(1->2)-alpha-D-Man-(1->6)]-beta-D-Man-(1->4)-beta-D-GlcNAc-(1->4)-beta-D-GlcNAc}-L-asparaginyl-[protein] + UDP-N-acetyl-alpha-D-glucosamine = N(4)-{beta-D-GlcNAc-(1->2)-[beta-D-GlcNAc-(1->4)]-alpha-D-Man-(1->3)-[beta-D-GlcNAc-(1->2)-[beta-D-GlcNAc-(1->6)]-alpha-D-Man-(1->6)]-beta-D-Man-(1->4)-beta-D-GlcNAc-(1->4)-beta-D-GlcNAc}-L-asparaginyl-[protein] + UDP + H(+) [RHEA:16921]
Member: N-acetyllactosamine synthase (EC 2.4.1.90). Genes: B4galt1 (PRUFUL_R09246, A0A7L2ZF43), B4galt2 (PRUFUL_R07152, A0A7L2ZXJ2), B4galt4 (PRUFUL_R12968, A0A7L3A5D0)
  N-acetyl-D-glucosamine + UDP-alpha-D-galactose = beta-D-galactosyl-(1->4)-N-acetyl-D-glucosamine + UDP + H(+) [RHEA:17745]
Member: dolichyl-diphosphooligosaccharide--protein glycotransferase (EC 2.4.99.18). Genes: Stt3a (PRUFUL_R04843, A0A7L2ZE91), Stt3b (PRUFUL_R11076, A0A7L2ZKY5)
  a di-trans,poly-cis-dolichyl diphosphooligosaccharide + L-asparaginyl-[protein] = N(4)-(oligosaccharide-(1->4)-N-acetyl-beta-D-glucosaminyl-(1->4)-N-acetyl-beta-D-glucosaminyl)-L-asparaginyl-[protein] + a di-trans,poly-cis-dolichyl diphosphate + H(+) [RHEA:22980]
Member: galactosylgalactosylxylosylprotein 3-beta-glucuronosyltransferase (EC 2.4.1.135). Genes: B3gat2 (PRUFUL_R11767, A0A7L2ZF04), B3gat1_0 (PRUFUL_R06851, A0A7L2ZZ20), B3gat1_1 (PRUFUL_R01807, A0A7L3A3D2)
  3-O-(beta-D-galactosyl-(1->3)-beta-D-galactosyl-(1->4)-beta-D-xylosyl)-L-seryl-[protein] + UDP-alpha-D-glucuronate = 3-O-(beta-D-GlcA-(1->3)-beta-D-Gal-(1->3)-beta-D-Gal-(1->4)-beta-D-Xyl)-L-seryl-[protein] + UDP + H(+) [RHEA:24168]
Member: GDP-Man:Man1GlcNAc2-PP-dolichol alpha-1,3-mannosyltransferase (EC 2.4.1.132); GDP-Man:Man2GlcNAc2-PP-dolichol alpha-1,6-mannosyltransferase (EC 2.4.1.257). Genes: Alg2 (PRUFUL_R14747, A0A7L2ZVV1)
  a beta-D-Man-(1->4)-beta-D-GlcNAc-(1->4)-alpha-D-GlcNAc-diphospho-di-trans,poly-cis-dolichol + GDP-alpha-D-mannose = an alpha-D-Man-(1->3)-beta-D-Man-(1->4)-beta-D-GlcNAc-(1->4)-alpha-D-GlcNAc-diphospho-di-trans,poly-cis-dolichol + GDP + H(+) [RHEA:29515]
  an alpha-D-Man-(1->3)-beta-D-Man-(1->4)-beta-D-GlcNAc-(1->4)-alpha-D-GlcNAc-diphospho-di-trans,poly-cis-dolichol + GDP-alpha-D-mannose = an alpha-D-Man-(1->3)-[alpha-D-Man-(1->6)]-beta-D-Man-(1->4)-beta-D-GlcNAc-(1->4)-alpha-D-GlcNAc-diphospho-di-trans,poly-cis-dolichol + GDP + H(+) [RHEA:29519]
Member: GDP-Man:Man3GlcNAc2-PP-dolichol alpha-1,2-mannosyltransferase (EC 2.4.1.131). Genes: Alg11 (PRUFUL_R13246, A0A7L2ZVB4)
  an alpha-D-Man-(1->3)-[alpha-D-Man-(1->6)]-beta-D-Man-(1->4)-beta-D-GlcNAc-(1->4)-alpha-D-GlcNAc-diphospho-di-trans,poly-cis-dolichol + 2 GDP-alpha-D-mannose = an alpha-D-Man-(1->2)-alpha-D-Man-(1->2)-alpha-D-Man-(1->3)-[alpha-D-Man-(1->6)]-beta-D-Man-(1->4)-beta-D-GlcNAc-(1->4)-alpha-D-GlcNAc-diphospho-di-trans,poly-cis-dolichol + 2 GDP + 2 H(+) [RHEA:29523]
Member: dolichyl-P-Man:Man5GlcNAc2-PP-dolichol alpha-1,3-mannosyltransferase (EC 2.4.1.258). Genes: Alg3 (PRUFUL_R09813, A0A7L2ZVG6)
  an alpha-D-Man-(1->2)-alpha-D-Man-(1->2)-alpha-D-Man-(1->3)-[alpha-D-Man-(1->6)]-beta-D-Man-(1->4)-beta-D-GlcNAc-(1->4)-alpha-D-GlcNAc-diphospho-di-trans,poly-cis-dolichol + a di-trans,poly-cis-dolichyl beta-D-mannosyl phosphate = an alpha-D-Man-(1->2)-alpha-D-Man-(1->2)-alpha-D-Man-(1->3)-[alpha-D-Man-(1->3)-alpha-D-Man-(1->6)]-beta-D-Man-(1->4)-beta-D-GlcNAc-(1->4)-alpha-D-GlcNAc-diphospho-di-trans,poly-cis-dolichol + a di-trans,poly-cis-dolichyl phosphate + H(+) [RHEA:29527]
Member: dolichyl-P-Man:Man7GlcNAc2-PP-dolichol alpha-1,6-mannosyltransferase (EC 2.4.1.260). Genes: Alg12 (PRUFUL_R03969, A0A7L3A274)
  an alpha-D-Man-(1->2)-alpha-D-Man-(1->2)-alpha-D-Man-(1->3)-[alpha-D-Man-(1->2)-alpha-D-Man-(1->3)-alpha-D-Man-(1->6)]-beta-D-Man-(1->4)-beta-D-GlcNAc-(1->4)-alpha-D-GlcNAc-diphospho-di-trans,poly-cis-dolichol + a di-trans,poly-cis-dolichyl beta-D-mannosyl phosphate = an alpha-D-Man-(1->2)-alpha-D-Man-(1->2)-alpha-D-Man-(1->3)-[alpha-D-Man-(1->2)-alpha-D-Man-(1->3)-[alpha-D-Man-(1->6)]-alpha-D-Man-(1->6)]-beta-D-Man-(1->4)-beta-D-GlcNAc-(1->4)-alpha-D-GlcNAc-diphospho-di-trans,poly-cis-dolichol + a di-trans,poly-cis-dolichyl phosphate + H(+) [RHEA:29535]
Member: dolichyl-P-Glc:Man9GlcNAc2-PP-dolichol alpha-1,3-glucosyltransferase (EC 2.4.1.267). Genes: Alg6 (PRUFUL_R03225, A0A7L2ZX33)
  an alpha-D-Man-(1->2)-alpha-D-Man-(1->2)-alpha-D-Man-(1->3)-[alpha-D-Man-(1->2)-alpha-D-Man-(1->3)-[alpha-D-Man-(1->2)-alpha-D-Man-(1->6)]-alpha-D-Man-(1->6)]-beta-D-Man-(1->4)-beta-D-GlcNAc-(1->4)-alpha-D-GlcNAc-diphospho-di-trans,poly-cis-dolichol + a di-trans,poly-cis-dolichyl beta-D-glucosyl phosphate = an alpha-D-Glc-(1->3)-alpha-D-Man-(1->2)-alpha-D-Man-(1->2)-alpha-D-Man-(1->3)-[alpha-D-Man-(1->2)-alpha-D-Man-(1->3)-[alpha-D-Man-(1->2)-alpha-D-Man-(1->6)]-alpha-D-Man-(1->6)]-beta-D-Man-(1->4)-beta-D-GlcNAc-(1->4)-alpha-D-GlcNAc-diphospho-di-trans,poly-cis-dolichol + a di-trans,poly-cis-dolichyl phosphate + H(+) [RHEA:30635]
Member: glucosylceramide beta-1,4-galactosyltransferase (EC 2.4.1.274). Genes: B4galt6 (PRUFUL_R03678, A0A7L2ZAY9), B4galt5 (PRUFUL_R11410, A0A7L3A8L9)
  a beta-D-glucosyl-(1<->1')-N-acylsphing-4-enine + UDP-alpha-D-galactose = a beta-D-Gal-(1->4)-beta-D-Glc-(1<->1)-Cer(d18:1(4E)) + UDP + H(+) [RHEA:31495]
Member: protein O-mannose beta-1,4-N-acetylglucosaminyltransferase (EC 2.4.1.312). Genes: Pomgnt2 (PRUFUL_R07692, A0A7L3A932)
  3-O-(alpha-D-mannosyl)-L-threonyl-[protein] + UDP-N-acetyl-alpha-D-glucosamine = 3-O-(N-acetyl-beta-D-glucosaminyl-(1->4)-alpha-D-mannosyl)-L-threonyl-[protein] + UDP + H(+) [RHEA:37663]
Member: polypeptide N-acetylgalactosaminyltransferase (EC 2.4.1.41). Genes: Galnt3 (PRUFUL_R03655, A0A7L2Z9P9), Galnt11 (PRUFUL_R06342, A0A7L2ZJ39), Galnt10 (PRUFUL_R11630, A0A7L2ZLQ8), Galnt14 (PRUFUL_R08654, A0A7L2ZQM3), Galnt16 (PRUFUL_R13530, A0A7L2ZX62), Galnt7 (PRUFUL_R06870, A0A7L3A670), Galnt2 (PRUFUL_R11047, A0A7L3AEA8)
  L-threonyl-[protein] + UDP-N-acetyl-alpha-D-galactosamine = a 3-O-[N-acetyl-alpha-D-galactosaminyl]-L-threonyl-[protein] + UDP + H(+) [RHEA:52424]
  L-seryl-[protein] + UDP-N-acetyl-alpha-D-galactosamine = a 3-O-[N-acetyl-alpha-D-galactosaminyl]-L-seryl-[protein] + UDP + H(+) [RHEA:23956]
Member: ditrans,polycis-polyprenyl diphosphate synthase [(2E,6E)-farnesyl diphosphate specific] (EC 2.5.1.87). Genes: Nus1 (PRUFUL_R03896, A0A7L2ZLM5)
  n isopentenyl diphosphate + (2E,6E)-farnesyl diphosphate = a di-trans,poly-cis-polyprenyl diphosphate + n diphosphate [RHEA:53008]
Member: dolichyl-phosphate-mannose--protein mannosyltransferase (EC 2.4.1.109). Genes: Pomt1 (PRUFUL_R04820, A0A7L3A089)
  a di-trans,poly-cis-dolichyl beta-D-mannosyl phosphate + L-threonyl-[protein] = 3-O-(alpha-D-mannosyl)-L-threonyl-[protein] + a di-trans,poly-cis-dolichyl phosphate + H(+) [RHEA:53396]
  a di-trans,poly-cis-dolichyl beta-D-mannosyl phosphate + L-seryl-[protein] = 3-O-(alpha-D-mannosyl)-L-seryl-[protein] + a di-trans,poly-cis-dolichyl phosphate + H(+) [RHEA:17377]
Member. Genes: Pomgnt1 (PRUFUL_R02381, A0A7L2ZE08)
  3-O-(alpha-D-mannosyl)-L-threonyl-[protein] + UDP-N-acetyl-alpha-D-glucosamine = 3-O-(N-acetyl-beta-D-glucosaminyl-(1->2)-alpha-D-mannosyl)-L-threonyl-[protein] + UDP + H(+) [RHEA:54128]
Member. Genes: Fut7 (PRUFUL_R07382, A0A7L2ZMY0)
  an N-acetyl-alpha-neuraminyl-(2->3)-beta-D-galactosyl-(1->4)-N-acetyl-beta-D-glucosaminyl derivative + GDP-beta-L-fucose = an alpha-Neu5Ac-(2->3)-beta-D-Gal-(1->4)-[alpha-L-Fuc-(1->3)]-beta-D-GlcNAc derivative + GDP + H(+) [RHEA:56076]
Member: 4-galactosyl-N-acetylglucosaminide 3-alpha-L-fucosyltransferase (EC 2.4.1.152). Genes: Fut9 (PRUFUL_R14068, A0A7L3A0H8)
  an N-acetyl-alpha-neuraminyl-(2->3)-beta-D-galactosyl-(1->4)-N-acetyl-beta-D-glucosaminyl derivative + GDP-beta-L-fucose = an alpha-Neu5Ac-(2->3)-beta-D-Gal-(1->4)-[alpha-L-Fuc-(1->3)]-beta-D-GlcNAc derivative + GDP + H(+) [RHEA:56076]
  a beta-D-galactosyl-(1->4)-N-acetyl-beta-D-glucosaminyl derivative + GDP-beta-L-fucose = a beta-D-galactosyl-(1->4)-[alpha-L-fucosyl-(1->3)]-N-acetyl-beta-D-glucosaminyl derivative + GDP + H(+) [RHEA:14257]
  a neolactoside nLc4Cer + GDP-beta-L-fucose = a neolactoside III(3)-alpha-Fuc-nLc4Cer + GDP + H(+) [RHEA:48376]
  an alpha-Neu5Ac-(2->3)-beta-D-Gal-(1->4)-beta-D-GlcNAc-(1->3)-beta-D-Gal-(1->4)-beta-D-GlcNAc derivative + GDP-beta-L-fucose = an alpha-Neu5Ac-(2->3)-beta-D-Gal-(1->4)-beta-D-GlcNAc-(1->3)-beta-D-Gal-(1->4)-[alpha-L-Fuc-(1->3)]-beta-D-GlcNAc derivative + GDP + H(+) [RHEA:68044]
  beta-D-Gal-(1->4)-beta-D-GlcNAc-(1->3)-beta-D-Gal-(1->4)-D-Glc + GDP-beta-L-fucose = beta-D-Gal-(1->4)-[alpha-L-Fuc-(1->3)]-beta-D-GlcNAc-(1->3)-beta-D-Gal-(1->4)-D-Glc + GDP + H(+) [RHEA:77187]
  an alpha-L-Fuc-(1->2)-beta-D-Gal-(1->4)-beta-D-GlcNAc derivative + GDP-beta-L-fucose = an alpha-L-Fuc-(1->2)-beta-D-Gal-(1->4)-[alpha-L-Fuc-(1->3)]-beta-D-GlcNAc derivative + GDP + H(+) [RHEA:77191]
  alpha-N-glycoloylneuraminosyl-(2->3)-beta-D-galactosyl-(1->4)-N-acetyl-beta-D-glucosaminyl-(1->3)-beta-D-galactosyl-(1->4)-N-acetyl-beta-D-glucosaminyl-(1->3)-beta-D-galactosyl-(1->4)-beta-D-glucosyl-(1<->1')-ceramide + GDP-beta-L-fucose = alpha-N-glycoloylneuraminosyl-(2->3)-beta-D-galactosyl-(1->4)-N-acetyl-beta-D-glucosaminyl-(1->3)-beta-D-galactosyl-(1->4)-[alpha-L-fucosyl-(1->3)]-N-acetyl-beta-D-glucosaminyl-(1->3)-beta-D-galactosyl-(1->4)-beta-D-glucosyl-(1<->1')-ceramide + GDP + H(+) [RHEA:48388]
  alpha-D-galactosyl-(1->3)-beta-D-galactosyl-(1->4)-N-acetyl-beta-D-glucosaminyl-(1->3)-beta-D-galactosyl-(1->4)-beta-D-glucosyl-(1<->1')-ceramide + GDP-beta-L-fucose = a neolactoside IV(3)-alpha-Gal,III(3)-alpha-Fuc-nLc4Cer + GDP + H(+) [RHEA:48380]
Member: 4-galactosyl-N-acetylglucosaminide 3-alpha-L-fucosyltransferase (EC 2.4.1.152). Genes: Fut4 (PRUFUL_R15207, A0A7L2ZMR7)
  an N-acetyl-alpha-neuraminyl-(2->3)-beta-D-galactosyl-(1->4)-N-acetyl-beta-D-glucosaminyl derivative + GDP-beta-L-fucose = an alpha-Neu5Ac-(2->3)-beta-D-Gal-(1->4)-[alpha-L-Fuc-(1->3)]-beta-D-GlcNAc derivative + GDP + H(+) [RHEA:56076]
  a beta-D-galactosyl-(1->4)-N-acetyl-beta-D-glucosaminyl derivative + GDP-beta-L-fucose = a beta-D-galactosyl-(1->4)-[alpha-L-fucosyl-(1->3)]-N-acetyl-beta-D-glucosaminyl derivative + GDP + H(+) [RHEA:14257]
  an alpha-Neu5Ac-(2->3)-beta-D-Gal-(1->4)-beta-D-GlcNAc-(1->3)-beta-D-Gal-(1->4)-beta-D-GlcNAc derivative + GDP-beta-L-fucose = an alpha-Neu5Ac-(2->3)-beta-D-Gal-(1->4)-beta-D-GlcNAc-(1->3)-beta-D-Gal-(1->4)-[alpha-L-Fuc-(1->3)]-beta-D-GlcNAc derivative + GDP + H(+) [RHEA:68044]
  an alpha-Neu5Ac-(2->3)-beta-D-Gal-(1->4)-beta-D-GlcNAc6S derivative + GDP-beta-L-fucose = an alpha-Neu5Ac-(2->3)-beta-D-Gal-(1->4)-[alpha-L-Fuc-(1->3)]-beta-D-GlcNAc6S derivative + GDP + H(+) [RHEA:62004]
Member: peptide-O-fucosyltransferase (EC 2.4.1.221). Genes: Fut11 (PRUFUL_R05757, A0A7L3A1Z5)
  L-seryl-[protein] + GDP-beta-L-fucose = 3-O-(alpha-L-fucosyl)-L-seryl-[protein] + GDP + H(+) [RHEA:63644]
  L-threonyl-[protein] + GDP-beta-L-fucose = 3-O-(alpha-L-fucosyl)-L-threonyl-[protein] + GDP + H(+) [RHEA:70491]
Member: peptide-O-fucosyltransferase (EC 2.4.1.221). Genes: Fut10 (PRUFUL_R13637, A0A7L2ZDV3), Pofut1 (PRUFUL_R09883, A0A7L2ZVY5)
  L-threonyl-[protein] + GDP-beta-L-fucose = 3-O-(alpha-L-fucosyl)-L-threonyl-[protein] + GDP + H(+) [RHEA:70491]
  L-seryl-[protein] + GDP-beta-L-fucose = 3-O-(alpha-L-fucosyl)-L-seryl-[protein] + GDP + H(+) [RHEA:63644]
Member: polyprenal reductase (EC 1.3.1.94); 3-oxo-5alpha-steroid 4-dehydrogenase (NADP(+)) (EC 1.3.1.22). Genes: Srd5a3 (PRUFUL_R13482, A0A7L3A1F4)
  a di-trans,poly-cis-dolichal + NADP(+) = a di-trans,poly-cis-polyprenal + NADPH + H(+) [RHEA:80727]
  androst-4-ene-3,17-dione + NADPH + H(+) = 5alpha-androstan-3,17-dione + NADP(+) [RHEA:50816]
  a 3-oxo-5alpha-steroid + NADP(+) = a 3-oxo-Delta(4)-steroid + NADPH + H(+) [RHEA:54384]
  17beta-hydroxy-5alpha-androstan-3-one + NADP(+) = testosterone + NADPH + H(+) [RHEA:50820]
Other members. Genes: Alg9 (PRUFUL_R12193, A0A7L2ZDG9), Galnt1 (PRUFUL_R11638, A0A7L2ZGS9), Dpm2 (PRUFUL_R08390, A0A7L2ZGU9), Magt1 (PRUFUL_R11617, A0A7L2ZI09), Galnt9 (PRUFUL_R03778, A0A7L2ZIU5), Ext1 (PRUFUL_R06578, A0A7L2ZNR0), Ddost (PRUFUL_R12863, A0A7L2ZPJ8), Ostc (PRUFUL_R10032, A0A7L2ZR11), Rpn2 (PRUFUL_R10854, A0A7L2ZRN9), Pomt2 (PRUFUL_R04512, A0A7L2ZRT1), Galnt15 (PRUFUL_R00618, A0A7L2ZUF6), Tmtc4 (PRUFUL_R00873, A0A7L2ZY79), Rpn1 (PRUFUL_R02727, A0A7L3A0W7), Ogt (PRUFUL_R05740, A0A7L3A181), B4galt3_1 (PRUFUL_R01806, A0A7L3A2I9), Alg8 (PRUFUL_R01317, A0A7L3A311), Dad1 (PRUFUL_R05301, A0A7L3A7K2), Galnt4 (PRUFUL_R14154, A0A7L3AB46), Dpm3 (PRUFUL_R14077, A0A7L3ABP3), Tmtc2 (PRUFUL_R04144, A0A7L3ACL5), Galnt6 (PRUFUL_R13125, A0A7L3AEJ0)
